MapMan bin: Lipid metabolism > glycerolipid biosynthesis > diacylglycerol > phosphatidate phosphatase (LPP-alpha)
Species: Secale cereale
Database: MapMan bin assignment (PLAZA 5.0)
Identifier: 5.2.2.1
Parent bin: Lipid metabolism > glycerolipid biosynthesis > diacylglycerol

Genes assigned to this bin (10):
- GWHGASIY004865
- GWHGASIY005545
- GWHGASIY009991
- GWHGASIY013031
- GWHGASIY013038
- GWHGASIY015473
- GWHGASIY015665
- GWHGASIY022305
- GWHGASIY025877
- GWHGASIY039781
